MapMan bin: Protein biosynthesis > organelle machinery > plastidial ribosome > large ribosomal subunit proteome > component psRPL11
Species: Brachypodium distachyon
Database: MapMan bin assignment (PLAZA 5.0)
Identifier: 17.7.2.1.9
Parent bin: Protein biosynthesis > organelle machinery > plastidial ribosome > large ribosomal subunit proteome

Genes assigned to this bin (1):
- LOC100841775 (50S ribosomal protein L11, chloroplastic)
